Organism: Selaginella moellendorffii
Source: MapMan bin assignment (PLAZA 5.0)

Genes assigned to this bin (1):
- SMO339G0045

MapMan bin: Secondary metabolism > terpenoids > methylerythritol phosphate (MEP) pathway > 1-deoxy-d-xylulose 5-phosphate import > D-xylulose kinase
Identifier: 9.1.2.1.1
Parent bin: Secondary metabolism > terpenoids > methylerythritol phosphate (MEP) pathway > 1-deoxy-d-xylulose 5-phosphate import
